Organism: Brachypodium distachyon
Source: MapMan bin assignment (PLAZA 5.0)

Genes assigned to this bin (3):
- LOC100831897 (dicarboxylate transporter 2.1, chloroplastic)
- LOC100845105 (dicarboxylate transporter 2.1, chloroplastic)
- LOC100845825 (dicarboxylate transporter 1, chloroplastic)

MapMan bin: Solute transport > carrier-mediated transport > IT superfamily > DASS family > dicarboxylate:malate antiporter (DIT)
Identifier: 24.2.7.1.2
Parent bin: Solute transport > carrier-mediated transport > IT superfamily > DASS family
